EMBL GEMs Novosphingobium subterraneum DSM 12447: Tyrosine, Tryptophan, and Phenylalanine Metabolism
Organism: Novosphingobium subterraneum DSM 12447
20 reactions and 22 genes.
The model file names no subsystems; reactions are grouped by the subsystem or pathway that their identifiers have in BiGG, VMH, KEGG or MetaCyc, so a group may be only a fragment of its pathway.

- D-Erythrose 4-phosphate + H2O + Phosphoenolpyruvate => 2-Dehydro-3-deoxy-D-arabino-heptonate 7-phosphate + Phosphate in the cytosol. 3-deoxy-D-arabino-heptulosonate 7-phosphate synthetase (EC 2.5.1.54), encoded by WP_039332769.1.
- 2-Dehydro-3-deoxy-D-arabino-heptonate 7-phosphate => 3-Dehydroquinate + Phosphate in the cytosol. 3-dehydroquinate synthase (EC 4.2.3.4), encoded by WP_039332170.1 or WP_039332172.1.
- 3-Dehydroquinate => 3-Dehydroshikimate + H2O in the cytosol. 3-dehydroquinate dehydratase, irreversible (EC 4.2.1.10), encoded by WP_039331122.1 or WP_039331231.1.
- 3-Dehydroshikimate + H+ + NADPH <=> NADP+ + Shikimate in the cytosol. Shikimate dehydrogenase (EC 1.1.1.282), encoded by WP_039333215.1 or WP_039334214.1.
- ATP + Shikimate => ADP + H+ + Shikimate 5-phosphate in the cytosol. Shikimate kinase (EC 2.7.1.71), encoded by WP_039332172.1.
- Phosphoenolpyruvate + Shikimate 5-phosphate <=> 5-O-(1-Carboxyvinyl)-3-phosphoshikimate + Phosphate in the cytosol. 3-phosphoshikimate 1-carboxyvinyltransferase (EC 2.5.1.19), encoded by WP_039334255.1.
- 5-O-(1-Carboxyvinyl)-3-phosphoshikimate => Chorismate + Phosphate in the cytosol. Chorismate synthase (EC 4.2.3.5), encoded by WP_039333400.1.
- Chorismate + L-Glutamine => Anthranilate + L-Glutamate + H+ + Pyruvate in the cytosol. Anthranilate synthase (EC 4.1.3.27), encoded by WP_039332206.1 and WP_052242058.1.
- Anthranilate + 5-Phospho-alpha-D-ribose 1-diphosphate => Diphosphate + N-(5-Phospho-D-ribosyl)anthranilate in the cytosol. Anthranilate phosphoribosyltransferase (EC 2.4.2.18), encoded by WP_039332205.1.
- N-(5-Phospho-D-ribosyl)anthranilate => 1-(2-Carboxyphenylamino)-1-deoxy-D-ribulose 5-phosphate in the cytosol. Phosphoribosylanthranilate isomerase (irreversible) (EC 5.3.1.24), encoded by WP_039334286.1.
- 1-(2-Carboxyphenylamino)-1-deoxy-D-ribulose 5-phosphate + H+ => C'-(3-Indolyl)-glycerol 3-phosphate + CO2 + H2O in the cytosol. Indole-3-glycerol-phosphate synthase (EC 4.1.1.48), encoded by WP_039332204.1.
- C'-(3-Indolyl)-glycerol 3-phosphate + L-Serine => Glyceraldehyde 3-phosphate + H2O + L-Tryptophan in the cytosol. Tryptophan synthase (indoleglycerol phosphate) (EC 4.2.1.20), encoded by WP_039334290.1 and WP_039334293.1.
- C'-(3-Indolyl)-glycerol 3-phosphate => Glyceraldehyde 3-phosphate + Indole in the cytosol. Tryptophan synthase (indoleglycerol phosphate) (EC 4.2.1.20), encoded by WP_039334293.1.
- Indole + L-Serine => H2O + L-Tryptophan in the cytosol. Tryptophan synthase (indole) (EC 4.2.1.20), encoded by WP_039334290.1.
- 2-Oxoglutarate + L-Phenylalanine <=> L-Glutamate + Phenylpyruvate in the cytosol. Phenylalanine transaminase (EC 2.6.1.9), encoded by WP_039331789.1 or WP_039333661.1 or WP_039336355.1.
- 2-Oxoglutarate + L-Tyrosine <=> 3-(4-Hydroxyphenyl)pyruvate + L-Glutamate in the cytosol. Tyrosine transaminase (EC 2.6.1.1, 2.6.1.5, 2.6.1.57), encoded by WP_039331789.1 or WP_039333661.1 or WP_039336355.1.
- Chorismate => Prephenate in the cytosol. Chorismate mutase (EC 5.4.99.5), encoded by WP_039337422.1.
- NAD+ + Prephenate => 3-(4-Hydroxyphenyl)pyruvate + CO2 + NADH in the cytosol. Prephenate dehydrogenase (EC 1.3.1.12), encoded by WP_039333659.1 or WP_039334255.1 or WP_039337422.1.
- H+ + Prephenate => CO2 + H2O + Phenylpyruvate in the cytosol. Prephenate dehydratase (EC 4.2.1.91), encoded by WP_039337034.1.
- CoA + Indolepyruvate + Ferredoxin (oxidized form 4:2) <=> CO2 + H+ + Ferredoxin (reduced form 4:2) + S-2-(indol-3-yl)acetyl-CoA in the cytosol. Indolepyruvate ferredoxin oxidoreductase, no gene assigned.

Genes: WP_039332205.1, WP_039332206.1, WP_052242058.1, WP_039337422.1, WP_039333400.1, WP_039332769.1, WP_039332170.1, WP_039332172.1, WP_039331122.1, WP_039331231.1, WP_039332204.1, WP_039331789.1, WP_039333661.1, WP_039336355.1, WP_039333659.1, WP_039334255.1, WP_039337034.1, WP_039334286.1, WP_039333215.1, WP_039334214.1, WP_039334290.1, WP_039334293.1